A KEGG organism pathway
Organism: Halopiger xanaduensis (Prokaryotes > Archaea > Methanobacteriota > Halopiger)
The steps and any description are KEGG's general ones. This genome's genes are matched to them by orthology.

## Reactions
- L-Glutamate => gamma-L-Glutamyl-L-cysteine. ATP + L-Glutamate + L-Cysteine <=> ADP + Orthophosphate + gamma-L-Glutamyl-L-cysteine (R00894, EC 6.3.2.2). Catalysed by glutamate---cysteine ligase / carboxylate-amine ligase: Halxa_0913.
- Glutathione => Cys-Gly + L-Glutamate. Glutathione + H2O <=> Cys-Gly + L-Glutamate (R00494, EC 3.4.19.13). Catalysed by gamma-glutamyltranspeptidase / glutathione hydrolase: Halxa_3152.
- Glutathione + L-Amino acid => (5-L-Glutamyl)-L-amino acid + Cys-Gly. Glutathione + L-Amino acid <=> Cys-Gly + (5-L-Glutamyl)-L-amino acid (R01262, EC 2.3.2.2). Catalysed by gamma-glutamyltranspeptidase / glutathione hydrolase: Halxa_3152.
- R-S-Glutathione => R-S-Cysteinylglycine + L-Glutamate. R-S-Glutathione + H2O <=> R-S-Cysteinylglycine + L-Glutamate (R03916, EC 2.3.2.2). Catalysed by gamma-glutamyltranspeptidase / glutathione hydrolase: Halxa_3152.
- NADP+ => NADPH. Isocitrate + NADP+ <=> 2-Oxoglutarate + CO2 + NADPH + H+ (R00267, EC 1.1.1.42). Catalysed by isocitrate dehydrogenase: Halxa_1851.
- NADP+ => NADPH. 6-Phospho-D-gluconate + NADP+ <=> D-Ribulose 5-phosphate + CO2 + NADPH + H+ (R01528, EC 1.1.1.44). Catalysed by 6-phosphogluconate dehydrogenase: Halxa_3563.
- Bis-gamma-glutamylcystine => gamma-L-Glutamyl-L-cysteine. 2 gamma-L-Glutamyl-L-cysteine + NADP+ <=> Bis-gamma-glutamylcystine + NADPH + H+ (R02742, EC 1.8.1.13). Catalysed by bis-gamma-glutamylcystine reductase: Halxa_2062.

The pathway described above: Glutathione metabolism - Halopiger xanaduensis
KEGG pathway hxa00480
Class: Metabolism > Metabolism of other amino acids
